Chondroitin sulfate biosynthesis in Enhydra lutris kenyoni

Class: Glycan metabolism. Proteins placed by automatic annotation (unreviewed entries).

Member: protein xylosyltransferase (EC 2.4.2.26). Genes: LOC111151373 (A0A2Y9JVP3), LOC111156268 (A0A2Y9KU85)
  L-seryl-[protein] + UDP-alpha-D-xylose = 3-O-(beta-D-xylosyl)-L-seryl-[protein] + UDP + H(+) [RHEA:50192]
